L-methionine biosynthesis via salvage pathway in Streptomyces antioxidans

Class: Amino-acid biosynthesis. Proteins placed by automatic annotation (unreviewed entries).

Sub-pathway: L-methionine from S-methyl-5-thio-alpha-D-ribose 1-phosphate
Step 1 of 6: S-methyl-5-thioribose-1-phosphate isomerase (EC 5.3.1.23). Genes: mtnA (VT50_0206080, A0A1V4D9Q0)
  5-(methylsulfanyl)-alpha-D-ribose 1-phosphate = 5-(methylsulfanyl)-D-ribulose 1-phosphate [RHEA:19989]
Step 5 of 6: acireductone dioxygenase (Fe(2+)-requiring) (EC 1.13.11.54); acireductone dioxygenase (Ni(2+)-requiring) (EC 1.13.11.53). Genes: mtnD (VT50_0202820, A0A1V4DBV2)
  1,2-dihydroxy-5-(methylsulfanyl)pent-1-en-3-one + O2 = 4-methylsulfanyl-2-oxobutanoate + formate + 2 H(+) [RHEA:24504]
  1,2-dihydroxy-5-(methylsulfanyl)pent-1-en-3-one + O2 = 3-(methylsulfanyl)propanoate + CO + formate + 2 H(+) [RHEA:14161]
